2834113.3 (emmamglass/ProbioticsAndWomensHealth): Glycine, serine and threonine metabolism
Organism: Alistipes montrealensis
22 reactions and 27 genes.
The model file names no subsystems; reactions are grouped by the subsystem or pathway that their identifiers have in BiGG, VMH, KEGG or MetaCyc, so a group may be only a fragment of its pathway.
The model names genes by KEGG entries, such as ash:AL1_06940. These are probably homologs, not this organism's own genes.

1. Phosphoglycerate Dehydrogenase, EC 1.1.1.95
   3-Phosphoglycerate + NAD <=> 3-Phosphonooxypyruvate + NADH + H+  (cytosol)
   Genes: ash:AL1_06940

2. 3Php Transaminase, EC 2.6.1.52
   2-Oxoglutarate + phosphoserine <=> L-Glutamate + 3-Phosphonooxypyruvate  (cytosol)
   Genes: ash:AL1_06950

3. L-2,4-diaminobutyrate:2-oxoglutarate 4-aminotransferase, EC 2.6.1.-, 2.6.1.76
   L-Glutamate + L-Aspartate4-semialdehyde <=> 2-Oxoglutarate + L-2,4-Diaminobutyrate  (cytosol)
   Genes: mmob:F6R98_00885

4. N2-acetyl-L-2,4-diaminobutanoate amidohydrolase, EC 3.5.1.-, 3.5.1.125
   H2O + (2S)-2-acetamido-4-aminobutanoate <=> L-2,4-Diaminobutyrate + Acetate  (cytosol)
   Genes: daa:AKL17_0185

5. Aspartate Kinase, EC 2.7.2.4
   L-Aspartate + ATP <=> 4-Phospho-L-aspartate + ADP  (cytosol)
   Genes: ash:AL1_23220

6. Aspartate-Semialdehyde Dehydrogenase, EC 1.2.1.11
   NADPH + H+ + 4-Phospho-L-aspartate <=> L-Aspartate4-semialdehyde + NADP + Phosphate  (cytosol)
   Genes: ash:AL1_23320 or kci:CKCE_0405

7. Homoserine Dehydrogenase, EC 1.1.1.3
   L-Homoserine + NAD <=> NADH + H+ + L-Aspartate4-semialdehyde  (cytosol)
   Genes: ash:AL1_06700

8. Homoserine Dehydrogenase, EC 1.1.1.3
   NADP + L-Homoserine <=> NADPH + H+ + L-Aspartate4-semialdehyde  (cytosol)
   Genes: ash:AL1_06700

9. D-Glycerate Dehydrogenase, EC 1.1.1.26, 1.1.1.29, 1.1.1.81
   Glycerate + NAD <=> Hydroxypyruvate + NADH + H+  (cytosol)
   Genes: ash:AL1_04000

10. R09800, EC 3.5.4.44
   Ectoine + H2O <=> (2S)-2-acetamido-4-aminobutanoate  (cytosol)
   Genes: pci:PCH70_18590

11. L-O-Phosphoserine phosphohydrolase, EC 3.1.3.3
   phosphoserine + H2O => Phosphate + L-Serine  (cytosol)
   Genes: pcat:Pcatena_05720 or afd:Alfi_2808

12. Tryptophan Synthase, EC 4.2.1.20
   L-Serine + Indoleglycerol phosphate <=> H2O + L-Tryptophan + Glyceraldehyde3-phosphate  (cytosol)
   Genes: ash:AL1_05580 or parc:CI960_06900 or bfr:BF2656

13. L-Serine Ammonia-Lyase, EC 4.2.1.13, 4.3.1.17, 4.3.1.19
   L-Serine => NH3 + Pyruvate  (cytosol)
   Genes: aok:A3BBH6_05340

14. 5,10-Methylenetetrahydrofolate:glycine hydroxymethyltransferase, EC 2.1.2.1
   L-Serine + Tetrahydrofolate <=> H2O + Glycine + 5-10-Methylenetetrahydrofolate  (cytosol)
   Genes: ash:AL1_05020

15. Acetyl-Coa:Glycine C-Acetyltransferase, EC 2.3.1.29
   Glycine + Acetyl-CoA <=> L-2-Amino-acetoacetate + CoA  (cytosol)
   Genes: ash:AL1_10540 or ash:AL1_15500

16. L-Threonine:NAD+ oxidoreductase, EC 1.1.1.103
   NAD + L-Threonine <=> NADH + H+ + L-2-Amino-acetoacetate  (cytosol)
   Genes: spib:G8759_17270

17. Glycine-Cleavage Complex (Lipoylprotein), Mitochondrial, EC 1.4.4.2
   Lipoylprotein + Glycine + H+ <=> S-Aminomethyldihydrolipoylprotein + CO2  (cytosol)
   Genes: afd:Alfi_1134

18. S-Aminomethyldihydrolipoylprotein:(6S)-Tetrahydrofolate Aminomethyltransferase (Ammonia-Forming), EC 2.1.2.10
   Tetrahydrofolate + S-Aminomethyldihydrolipoylprotein <=> NH3 + 5-10-Methylenetetrahydrofolate + Dihydrolipolprotein  (cytosol)
   Genes: ash:AL1_21600

19. dihydrolipoylprotein:NAD+ oxidoreductase, EC 1.8.1.4
   Dihydrolipolprotein + NAD <=> NADH + H+ + Lipoylprotein  (cytosol)
   Genes: ash:AL1_07060

20. Cdp-Diacylglycerol:L-Serine 3-Phosphatidyltransferase, EC 2.7.8.8
   L-Serine + CDP-diacylglycerol <=> CMP + H+ + ps_BS  (cytosol)
   Genes: ash:AL1_30400

21. ATP:L-homoserine O-phosphotransferase, EC 2.7.1.39
   ATP + L-Homoserine => ADP + H+ + O-Phospho-L-homoserine  (cytosol)
   Genes: aok:A3BBH6_07960

22. O-Phospho-L-homoserine phospho-lyase (adding water), EC 4.2.3.1, 4.2.99.2
   O-Phospho-L-homoserine + H2O => L-Threonine + Phosphate  (cytosol)
   Genes: ash:AL1_08350 or cai:Caci_2716